A KEGG organism pathway
Organism: Pyrococcus sp. ST04 (Prokaryotes > Archaea > Methanobacteriota > Pyrococcus)
Derived from the reference map by orthology, which does not show that the pathway is active here.

## Reaction sequence 1
1. 3-Methyl-2-oxobutanoic acid + Acetyl-CoA => alpha-Isopropylmalate. alpha-Isopropylmalate + CoA <=> Acetyl-CoA + 3-Methyl-2-oxobutanoic acid + H2O (R01213, EC 2.3.3.13). Catalysed by 2-isopropylmalate synthase: Py04_0849, Py04_0853.
2. alpha-Isopropylmalate <=> (2R,3S)-3-Isopropylmalate. alpha-Isopropylmalate <=> 2-Isopropylmaleate + H2O (R03968, EC 4.2.1.33). Catalysed by 3-isopropylmalate/(R)-2-methylmalate dehydratase large subunit: Py04_0850, Py04_1640; 3-isopropylmalate/(R)-2-methylmalate dehydratase small subunit: Py04_0851, Py04_1639. Then: (2R,3S)-3-Isopropylmalate <=> 2-Isopropylmaleate + H2O (R04001, EC 4.2.1.33). Catalysed by 3-isopropylmalate/(R)-2-methylmalate dehydratase large subunit: Py04_0850, Py04_1640; 3-isopropylmalate/(R)-2-methylmalate dehydratase small subunit: Py04_0851, Py04_1639.
3. (2R,3S)-3-Isopropylmalate => 4-Methyl-2-oxopentanoate. (2R,3S)-3-Isopropylmalate + NAD+ <=> (2S)-2-Isopropyl-3-oxosuccinate + NADH + H+ (R04426, EC 1.1.1.85). Catalysed by 3-isopropylmalate dehydrogenase: Py04_0852. Then: 4-Methyl-2-oxopentanoate + CO2 <=> (2S)-2-Isopropyl-3-oxosuccinate (R01652). Non-enzymatic.

## Reaction sequence 2 (genes listed for only part of it)
1. Pyruvate => (S)-2-Acetolactate. (S)-2-Acetolactate + CO2 <=> 2 Pyruvate (R00226, EC 2.2.1.6). Catalysed by acetolactate synthase I/II/III large subunit: Py04_0847; acetolactate synthase I/III small subunit: Py04_0997.
2. (S)-2-Acetolactate <=> 3-Hydroxy-3-methyl-2-oxobutanoic acid (R05071, EC 1.1.1.86). Catalysed by ketol-acid reductoisomerase: Py04_0848.
3. 3-Hydroxy-3-methyl-2-oxobutanoic acid <=> (R)-2,3-Dihydroxy-3-methylbutanoate. (R)-2,3-Dihydroxy-3-methylbutanoate + NADP+ <=> 3-Hydroxy-3-methyl-2-oxobutanoic acid + NADPH + H+ (R04440, EC 1.1.1.86). Catalysed by ketol-acid reductoisomerase: Py04_0848.
  Alternative to steps 2-3: (S)-2-Acetolactate => (R)-2,3-Dihydroxy-3-methylbutanoate. (R)-2,3-Dihydroxy-3-methylbutanoate + NADP+ <=> (S)-2-Acetolactate + NADPH + H+ (R04439, EC 1.1.1.86). Catalysed by ketol-acid reductoisomerase: Py04_0848.
4. (R)-2,3-Dihydroxy-3-methylbutanoate => 3-Methyl-2-oxobutanoic acid. (R)-2,3-Dihydroxy-3-methylbutanoate <=> 3-Methyl-2-oxobutanoic acid + H2O (R04441, EC 4.2.1.9). Catalysed by dihydroxy-acid dehydratase: Py04_0854.
5. 3-Methyl-2-oxobutanoic acid => L-Valine. Reaction R01214. No gene is listed for this step.
6. New starting compound: 2-Oxobutanoate => (S)-2-Aceto-2-hydroxybutanoate. Pyruvate + 2-Oxobutanoate <=> (S)-2-Aceto-2-hydroxybutanoate + CO2 (R08648, EC 2.2.1.6). Catalysed by acetolactate synthase I/II/III large subunit: Py04_0847; acetolactate synthase I/III small subunit: Py04_0997.
7. (S)-2-Aceto-2-hydroxybutanoate <=> (R)-3-Hydroxy-3-methyl-2-oxopentanoate (R05069, EC 1.1.1.86). Catalysed by ketol-acid reductoisomerase: Py04_0848.
8. (R)-3-Hydroxy-3-methyl-2-oxopentanoate <=> (R)-2,3-Dihydroxy-3-methylpentanoate. (R)-2,3-Dihydroxy-3-methylpentanoate + NADP+ <=> (R)-3-Hydroxy-3-methyl-2-oxopentanoate + NADPH + H+ (R05068, EC 1.1.1.86). Catalysed by ketol-acid reductoisomerase: Py04_0848.
9. (R)-2,3-Dihydroxy-3-methylpentanoate => (S)-3-Methyl-2-oxopentanoic acid. (R)-2,3-Dihydroxy-3-methylpentanoate <=> (S)-3-Methyl-2-oxopentanoic acid + H2O (R05070, EC 4.2.1.9). Catalysed by dihydroxy-acid dehydratase: Py04_0854.
10. (S)-3-Methyl-2-oxopentanoic acid => L-Isoleucine. Reaction R02199. No gene is listed for this step.

## Reaction sequence 3 (genes listed for only part of it)
1. Pyruvate => (R)-2-Methylmalate. Reaction R07399. No gene is listed for this step.
2. (R)-2-Methylmalate => 2-Methylmaleate. (R)-2-Methylmalate <=> 2-Methylmaleate + H2O (R03896, EC 4.2.1.35). Catalysed by 3-isopropylmalate/(R)-2-methylmalate dehydratase large subunit: Py04_0850, Py04_1640; 3-isopropylmalate/(R)-2-methylmalate dehydratase small subunit: Py04_0851, Py04_1639.
3. 2-Methylmaleate => D-erythro-3-Methylmalate. 2-Methylmaleate + H2O <=> D-erythro-3-Methylmalate (R03898, EC 4.2.1.35). Catalysed by 3-isopropylmalate/(R)-2-methylmalate dehydratase large subunit: Py04_0850, Py04_1640; 3-isopropylmalate/(R)-2-methylmalate dehydratase small subunit: Py04_0851, Py04_1639.
4. D-erythro-3-Methylmalate => 2-Oxobutanoate. 2-Oxobutanoate + CO2 + NADH + H+ <=> D-erythro-3-Methylmalate + NAD+ (R00994, EC 1.1.1.85). Catalysed by 3-isopropylmalate dehydrogenase: Py04_0852.

## Further reactions
  3-Methyl-2-oxobutanoic acid <=> L-Valine. L-Valine + Pyruvate <=> 3-Methyl-2-oxobutanoic acid + L-Alanine (R01215, EC 2.6.1.66). Catalysed by alanine-synthesizing transaminase: Py04_1260.

This pathway is Valine, leucine and isoleucine biosynthesis - Pyrococcus sp. ST04.
KEGG pathway pys00290
Class: Metabolism > Amino acid metabolism

## Modules complete in this genome
  Leucine biosynthesis, 2-oxoisovalerate => 2-oxoisocaproate (M00432)
